Citrate cycle (TCA cycle) - Candidatus Methanoplasma termitum
KEGG pathway mear00020
Organism: Candidatus Methanoplasma termitum (Prokaryotes > Archaea > Thermoplasmatota > Methanoplasma)
The steps and any description are KEGG's general ones. This genome's genes are matched to them by orthology.
Class: Metabolism > Carbohydrate metabolism

Citrate cycle, first carbon oxidation, oxaloacetate => 2-oxoglutarate (module M00010, partly present):
1) Oxaloacetate + Acetyl-CoA <=> Citrate. Reaction R00351. No gene is listed for this step.
2) Citrate <=> Isocitrate. Citrate <=> cis-Aconitate + H2O (R01325, EC 4.2.1.3). Catalysed by aconitate hydratase A / 2-methylisocitrate dehydratase: Mpt1_c02920. Then: Isocitrate <=> cis-Aconitate + H2O (R01900, EC 4.2.1.3). Catalysed by aconitate hydratase A / 2-methylisocitrate dehydratase: Mpt1_c02920. Alternatively: Citrate <=> Isocitrate (R01324, EC 4.2.1.3). Catalysed by aconitate hydratase A / 2-methylisocitrate dehydratase: Mpt1_c02920.
3) Isocitrate <=> 2-Oxoglutarate. Isocitrate + NAD+ <=> 2-Oxoglutarate + CO2 + NADH + H+ (R00709, EC 1.1.1.41). Catalysed by isocitrate dehydrogenase (NAD+): Mpt1_c03040.

Further reactions:
- Fumarate <=> (S)-Malate. (S)-Malate <=> Fumarate + H2O (R01082, EC 4.2.1.2). Catalysed by fumarate hydratase subunit alpha: Mpt1_c14320; fumarate hydratase subunit beta: Mpt1_c14310.
- Pyruvate <=> Acetyl-CoA. 2 Reduced ferredoxin + Acetyl-CoA + CO2 + 2 H+ <=> 2 Oxidized ferredoxin + Pyruvate + CoA (R01196, EC 1.2.7.1). Catalysed by pyruvate ferredoxin oxidoreductase alpha subunit: porA (Mpt1_c07640); pyruvate ferredoxin oxidoreductase beta subunit: porB (Mpt1_c07630); pyruvate ferredoxin oxidoreductase delta subunit: porD (Mpt1_c07650); pyruvate ferredoxin oxidoreductase gamma subunit: porG (Mpt1_c07660).

Modules complete in this genome:
- Pyruvate oxidation, pyruvate => acetyl-CoA (M00307)
